Butanoate metabolism in Pelotomaculum propionicicum

Class: Lipid metabolism. Proteins placed by automatic annotation (unreviewed entries).

Member. Genes: scpC (Pmgp_01164, A0A4Y7RTS3)
  butanoate + acetyl-CoA = butanoyl-CoA + acetate [RHEA:30071]
Other members. Genes: hbd (Pmgp_00624, A0A4Y7RW86)
